beta-Alanine metabolism - Prevotella fusca
KEGG pathway pfus00410
Organism: Prevotella fusca (Prokaryotes > Bacteria > Bacteroidota > Prevotella)
Genes are placed on KEGG's reference pathway by orthology. The organism may not use every step.
Class: Metabolism > Metabolism of other amino acids

## Reactions
  beta-Alanine => Pantothenate. ATP + (R)-Pantoate + beta-Alanine <=> AMP + Diphosphate + Pantothenate (R02473, EC 6.3.2.1). Catalysed by pantoate--beta-alanine ligase: ADJ77_09200.
  L-Aspartate => beta-Alanine. L-Aspartate <=> beta-Alanine + CO2 (R00489, EC 4.1.1.11). Catalysed by aspartate 1-decarboxylase: ADJ77_09195.
